(R)-mevalonate biosynthesis in Antrostomus carolinensis

Class: Metabolic intermediate biosynthesis. Proteins placed by automatic annotation (unreviewed entries).

Sub-pathway: (R)-mevalonate from acetyl-CoA
Step 3 of 3: hydroxymethylglutaryl-CoA reductase (NADPH) (EC 1.1.1.34). Genes: N321_01338 (A0A094K3R4)
  (R)-mevalonate + 2 NADP(+) + CoA = (3S)-3-hydroxy-3-methylglutaryl-CoA + 2 NADPH + 2 H(+) [RHEA:15989]
